# Thhalv10006105m.g targets

Organism: Eutrema salsugineum
Source: PlantRegMap
Method: promoter scan with the factor's binding motif, no further support

Genes with the motif in their promoter (1108):
Thhalv10012427m.g, Thhalv10011812m.g, Thhalv10024011m.g, Thhalv10012131m.g, Thhalv10010201m.g, Thhalv10013717m.g, Thhalv10017117m.g, Thhalv10007962m.g, Thhalv10015903m.g, Thhalv10019837m.g, Thhalv10002818m.g, Thhalv10000675m.g, Thhalv10010352m.g, Thhalv10019931m.g, Thhalv10000288m.g, Thhalv10018806m.g, Thhalv10024566m.g, Thhalv10003995m.g, Thhalv10000112m.g, Thhalv10015089m.g, Thhalv10023280m.g, Thhalv10019994m.g, Thhalv10024394m.g, Thhalv10008300m.g, Thhalv10026577m.g,
Thhalv10003805m.g, Thhalv10001435m.g, Thhalv10015380m.g, Thhalv10012165m.g, Thhalv10010899m.g, Thhalv10021877m.g, Thhalv10010024m.g, Thhalv10005332m.g, Thhalv10020201m.g, Thhalv10018296m.g, Thhalv10024254m.g, Thhalv10028206m.g, Thhalv10005983m.g, Thhalv10002779m.g, Thhalv10026882m.g, Thhalv10024073m.g, Thhalv10009224m.g, Thhalv10027243m.g, Thhalv10017841m.g, Thhalv10006802m.g, Thhalv10021610m.g, Thhalv10022994m.g, Thhalv10011326m.g, Thhalv10002414m.g, Thhalv10029427m.g,
Thhalv10027252m.g, Thhalv10023027m.g, Thhalv10015370m.g, Thhalv10010676m.g, Thhalv10017282m.g, Thhalv10029223m.g, Thhalv10023037m.g, Thhalv10016348m.g, Thhalv10026810m.g, Thhalv10013969m.g, Thhalv10019578m.g, Thhalv10019609m.g, Thhalv10001905m.g, Thhalv10028776m.g, Thhalv10024359m.g, Thhalv10011557m.g, Thhalv10004705m.g, Thhalv10005037m.g, Thhalv10016339m.g, Thhalv10017846m.g, Thhalv10002233m.g, Thhalv10017810m.g, Thhalv10016989m.g, Thhalv10018137m.g, Thhalv10002707m.g,
Thhalv10017872m.g, Thhalv10007869m.g, Thhalv10003629m.g, Thhalv10026026m.g, Thhalv10006464m.g, Thhalv10023806m.g, Thhalv10011512m.g, Thhalv10015261m.g, Thhalv10028352m.g, Thhalv10029472m.g, Thhalv10026935m.g, Thhalv10005888m.g, Thhalv10001173m.g, Thhalv10010295m.g, Thhalv10017484m.g, Thhalv10006080m.g, Thhalv10014337m.g, Thhalv10013183m.g, Thhalv10013420m.g, Thhalv10009952m.g, Thhalv10011097m.g, Thhalv10027429m.g, Thhalv10022663m.g, Thhalv10000184m.g, Thhalv10001374m.g,
Thhalv10013462m.g, Thhalv10023469m.g, Thhalv10026668m.g, Thhalv10015776m.g, Thhalv10005457m.g, Thhalv10017191m.g, Thhalv10015690m.g, Thhalv10006157m.g, Thhalv10008502m.g, Thhalv10008682m.g, Thhalv10014763m.g, Thhalv10014300m.g, Thhalv10027076m.g, Thhalv10009938m.g, Thhalv10021438m.g, Thhalv10010226m.g, Thhalv10007600m.g, Thhalv10014432m.g, Thhalv10021887m.g, Thhalv10010213m.g, Thhalv10011690m.g, Thhalv10005720m.g, Thhalv10020189m.g, Thhalv10015510m.g, Thhalv10004696m.g,
Thhalv10022246m.g, Thhalv10016083m.g, Thhalv10013558m.g, Thhalv10016045m.g, Thhalv10011551m.g, Thhalv10016055m.g, Thhalv10020594m.g, Thhalv10006590m.g, Thhalv10006926m.g, Thhalv10029248m.g, Thhalv10020825m.g, Thhalv10014607m.g, Thhalv10020460m.g, Thhalv10018985m.g, Thhalv10014419m.g, Thhalv10027663m.g, Thhalv10022925m.g, Thhalv10001466m.g, Thhalv10018269m.g, Thhalv10029076m.g, Thhalv10011572m.g, Thhalv10011466m.g, Thhalv10005056m.g, Thhalv10014914m.g, Thhalv10015721m.g,
Thhalv10008116m.g, Thhalv10006153m.g, Thhalv10011302m.g, Thhalv10004885m.g, Thhalv10026995m.g, Thhalv10020451m.g, Thhalv10022478m.g, Thhalv10010700m.g, Thhalv10005239m.g, Thhalv10011061m.g, Thhalv10020346m.g, Thhalv10018183m.g, Thhalv10025569m.g, Thhalv10002677m.g, Thhalv10029212m.g, Thhalv10005353m.g, Thhalv10013260m.g, Thhalv10010820m.g, Thhalv10018704m.g, Thhalv10020897m.g, Thhalv10011415m.g, Thhalv10008888m.g, Thhalv10016664m.g, Thhalv10027926m.g, Thhalv10013860m.g,
Thhalv10007959m.g, Thhalv10019211m.g, Thhalv10025736m.g, Thhalv10012048m.g, Thhalv10001156m.g, Thhalv10029272m.g, Thhalv10014168m.g, Thhalv10026728m.g, Thhalv10010087m.g, Thhalv10020290m.g, Thhalv10008985m.g, Thhalv10026426m.g, Thhalv10028516m.g, Thhalv10019488m.g, Thhalv10028409m.g, Thhalv10006906m.g, Thhalv10018104m.g, Thhalv10009077m.g, Thhalv10007737m.g, Thhalv10013600m.g, Thhalv10015567m.g, Thhalv10017661m.g, Thhalv10001970m.g, Thhalv10017945m.g, Thhalv10022625m.g,
Thhalv10004380m.g, Thhalv10009988m.g, Thhalv10015765m.g, Thhalv10016382m.g, Thhalv10017710m.g, Thhalv10006031m.g, Thhalv10022999m.g, Thhalv10027875m.g, Thhalv10025096m.g, Thhalv10025687m.g, Thhalv10014559m.g, Thhalv10002459m.g, Thhalv10001098m.g, Thhalv10022704m.g, Thhalv10022256m.g, Thhalv10029053m.g, Thhalv10008683m.g, Thhalv10003592m.g, Thhalv10025009m.g, Thhalv10019357m.g, Thhalv10029225m.g, Thhalv10004276m.g, Thhalv10003156m.g, Thhalv10016876m.g, Thhalv10006562m.g,
Thhalv10019663m.g, Thhalv10018010m.g, Thhalv10008153m.g, Thhalv10016874m.g, Thhalv10027142m.g, Thhalv10012280m.g, Thhalv10007043m.g, Thhalv10022101m.g, Thhalv10019006m.g, Thhalv10028898m.g, Thhalv10016811m.g, Thhalv10026291m.g, Thhalv10024346m.g, Thhalv10000947m.g, Thhalv10004143m.g, Thhalv10022583m.g, Thhalv10020773m.g, Thhalv10016478m.g, Thhalv10018369m.g, Thhalv10000066m.g, Thhalv10003768m.g, Thhalv10012140m.g, Thhalv10024294m.g, Thhalv10003870m.g, Thhalv10002771m.g,
Thhalv10016159m.g, Thhalv10004796m.g, Thhalv10008407m.g, Thhalv10001782m.g, Thhalv10016162m.g, Thhalv10001063m.g, Thhalv10008417m.g, Thhalv10023321m.g, Thhalv10004348m.g, Thhalv10017180m.g, Thhalv10022987m.g, Thhalv10022771m.g, Thhalv10009994m.g, Thhalv10001236m.g, Thhalv10001582m.g, Thhalv10013348m.g, Thhalv10004033m.g, Thhalv10002955m.g, Thhalv10007138m.g, Thhalv10028315m.g, Thhalv10014691m.g, Thhalv10023041m.g, Thhalv10006189m.g, Thhalv10003281m.g, Thhalv10008536m.g,
Thhalv10012244m.g, Thhalv10016998m.g, Thhalv10006439m.g, Thhalv10010966m.g, Thhalv10002493m.g, Thhalv10023231m.g, Thhalv10012472m.g, Thhalv10006358m.g, Thhalv10018170m.g, Thhalv10003675m.g, Thhalv10029116m.g, Thhalv10009964m.g, Thhalv10027602m.g, Thhalv10011376m.g, Thhalv10010237m.g, Thhalv10022087m.g, Thhalv10027036m.g, Thhalv10022914m.g, Thhalv10019856m.g, Thhalv10025744m.g, Thhalv10001035m.g, Thhalv10026943m.g, Thhalv10020823m.g, Thhalv10027584m.g, Thhalv10015813m.g,
Thhalv10014705m.g, Thhalv10013379m.g, Thhalv10011997m.g, Thhalv10028845m.g, Thhalv10009175m.g, Thhalv10021532m.g, Thhalv10028479m.g, Thhalv10023416m.g, Thhalv10013823m.g, Thhalv10017203m.g, Thhalv10015011m.g, Thhalv10010161m.g, Thhalv10023055m.g, Thhalv10012007m.g, Thhalv10026098m.g, Thhalv10009731m.g, Thhalv10002577m.g, Thhalv10021626m.g, Thhalv10023538m.g, Thhalv10014948m.g, Thhalv10007293m.g, Thhalv10006817m.g, Thhalv10011103m.g, Thhalv10015282m.g, Thhalv10000793m.g,
Thhalv10018081m.g, Thhalv10002947m.g, Thhalv10008849m.g, Thhalv10022230m.g, Thhalv10000219m.g, Thhalv10024593m.g, Thhalv10029197m.g, Thhalv10002878m.g, Thhalv10005549m.g, Thhalv10018554m.g, Thhalv10025679m.g, Thhalv10004205m.g, Thhalv10004184m.g, Thhalv10003260m.g, Thhalv10000203m.g, Thhalv10019443m.g, Thhalv10001790m.g, Thhalv10021313m.g, Thhalv10017741m.g, Thhalv10013191m.g, Thhalv10017144m.g, Thhalv10019861m.g, Thhalv10000880m.g, Thhalv10018267m.g, Thhalv10027031m.g,
Thhalv10015767m.g, Thhalv10022340m.g, Thhalv10002799m.g, Thhalv10022841m.g, Thhalv10011136m.g, Thhalv10003224m.g, Thhalv10007681m.g, Thhalv10018989m.g, Thhalv10023822m.g, Thhalv10009818m.g, Thhalv10029466m.g, Thhalv10012091m.g, Thhalv10022149m.g, Thhalv10017956m.g, Thhalv10012613m.g, Thhalv10019356m.g, Thhalv10001558m.g, Thhalv10028802m.g, Thhalv10027826m.g, Thhalv10023236m.g, Thhalv10017083m.g, Thhalv10020934m.g, Thhalv10000669m.g, Thhalv10005391m.g, Thhalv10023706m.g,
Thhalv10023613m.g, Thhalv10024139m.g, Thhalv10004872m.g, Thhalv10000928m.g, Thhalv10017217m.g, Thhalv10017554m.g, Thhalv10001223m.g, Thhalv10013119m.g, Thhalv10024978m.g, Thhalv10021242m.g, Thhalv10024161m.g, Thhalv10018126m.g, Thhalv10003058m.g, Thhalv10024101m.g, Thhalv10029458m.g, Thhalv10016588m.g, Thhalv10001181m.g, Thhalv10001566m.g, Thhalv10009708m.g, Thhalv10014152m.g, Thhalv10014643m.g, Thhalv10011878m.g, Thhalv10023338m.g, Thhalv10009456m.g, Thhalv10010300m.g,
Thhalv10028358m.g, Thhalv10018602m.g, Thhalv10003323m.g, Thhalv10021175m.g, Thhalv10023686m.g, Thhalv10000455m.g, Thhalv10003381m.g, Thhalv10017667m.g, Thhalv10010453m.g, Thhalv10021076m.g, Thhalv10006499m.g, Thhalv10018624m.g, Thhalv10012665m.g, Thhalv10019696m.g, Thhalv10010944m.g, Thhalv10028601m.g, Thhalv10021249m.g, Thhalv10021291m.g, Thhalv10022123m.g, Thhalv10029332m.g, Thhalv10000334m.g, Thhalv10026892m.g, Thhalv10008194m.g, Thhalv10003347m.g, Thhalv10019011m.g,
Thhalv10015503m.g, Thhalv10023219m.g, Thhalv10022941m.g, Thhalv10012466m.g, Thhalv10020592m.g, Thhalv10028983m.g, Thhalv10025778m.g, Thhalv10000942m.g, Thhalv10000708m.g, Thhalv10026632m.g, Thhalv10022958m.g, Thhalv10002625m.g, Thhalv10000174m.g, Thhalv10028127m.g, Thhalv10012237m.g, Thhalv10012185m.g, Thhalv10025735m.g, Thhalv10024991m.g, Thhalv10015537m.g, Thhalv10023394m.g, Thhalv10022336m.g, Thhalv10001192m.g, Thhalv10013957m.g, Thhalv10000123m.g, Thhalv10015081m.g,
Thhalv10006363m.g, Thhalv10025993m.g, Thhalv10005327m.g, Thhalv10025167m.g, Thhalv10012651m.g, Thhalv10011623m.g, Thhalv10014617m.g, Thhalv10015749m.g, Thhalv10000223m.g, Thhalv10026305m.g, Thhalv10006620m.g, Thhalv10022117m.g, Thhalv10029307m.g, Thhalv10006352m.g, Thhalv10027297m.g, Thhalv10025779m.g, Thhalv10021274m.g, Thhalv10012939m.g, Thhalv10027299m.g, Thhalv10010890m.g, Thhalv10001815m.g, Thhalv10027315m.g, Thhalv10027533m.g, Thhalv10000098m.g, Thhalv10019781m.g,
Thhalv10005748m.g, Thhalv10006019m.g, Thhalv10027389m.g, Thhalv10026874m.g, Thhalv10020340m.g, Thhalv10016067m.g, Thhalv10028431m.g, Thhalv10022630m.g, Thhalv10029292m.g, Thhalv10019974m.g, Thhalv10001029m.g, Thhalv10001114m.g, Thhalv10013475m.g, Thhalv10022476m.g, Thhalv10020660m.g, Thhalv10020620m.g, Thhalv10012055m.g, Thhalv10023205m.g, Thhalv10018479m.g, Thhalv10013571m.g, Thhalv10012366m.g, Thhalv10017019m.g, Thhalv10023188m.g, Thhalv10006264m.g, Thhalv10023059m.g,
Thhalv10011912m.g, Thhalv10003391m.g, Thhalv10011050m.g, Thhalv10000427m.g, Thhalv10005397m.g, Thhalv10026686m.g, Thhalv10000459m.g, Thhalv10012144m.g, Thhalv10016366m.g, Thhalv10022462m.g, Thhalv10004918m.g, Thhalv10023978m.g, Thhalv10025904m.g, Thhalv10026821m.g, Thhalv10017043m.g, Thhalv10024062m.g, Thhalv10020196m.g, Thhalv10019819m.g, Thhalv10023750m.g, Thhalv10029481m.g, Thhalv10007925m.g, Thhalv10009423m.g, Thhalv10028974m.g, Thhalv10009644m.g, Thhalv10028526m.g,
Thhalv10016233m.g, Thhalv10021810m.g, Thhalv10010188m.g, Thhalv10017646m.g, Thhalv10002742m.g, Thhalv10027788m.g, Thhalv10027320m.g, Thhalv10029316m.g, Thhalv10008096m.g, Thhalv10007074m.g, Thhalv10024553m.g, Thhalv10011122m.g, Thhalv10003031m.g, Thhalv10012795m.g, Thhalv10018077m.g, Thhalv10020356m.g, Thhalv10011651m.g, Thhalv10024420m.g, Thhalv10027951m.g, Thhalv10018667m.g, Thhalv10013262m.g, Thhalv10021309m.g, Thhalv10000673m.g, Thhalv10021902m.g, Thhalv10000080m.g,
Thhalv10025521m.g, Thhalv10003110m.g, Thhalv10018093m.g, Thhalv10004855m.g, Thhalv10029349m.g, Thhalv10016110m.g, Thhalv10003373m.g, Thhalv10010886m.g, Thhalv10014247m.g, Thhalv10004715m.g, Thhalv10018309m.g, Thhalv10025849m.g, Thhalv10008779m.g, Thhalv10025261m.g, Thhalv10019531m.g, Thhalv10008051m.g, Thhalv10016987m.g, Thhalv10022022m.g, Thhalv10017904m.g, Thhalv10005940m.g, Thhalv10025659m.g, Thhalv10004854m.g, Thhalv10004133m.g, Thhalv10002407m.g, Thhalv10008976m.g,
Thhalv10003814m.g, Thhalv10005685m.g, Thhalv10001399m.g, Thhalv10024721m.g, Thhalv10009515m.g, Thhalv10011766m.g, Thhalv10001248m.g, Thhalv10004365m.g, Thhalv10011522m.g, Thhalv10011289m.g, Thhalv10025406m.g, Thhalv10026773m.g, Thhalv10016248m.g, Thhalv10022752m.g, Thhalv10029505m.g, Thhalv10028711m.g, Thhalv10002404m.g, Thhalv10018489m.g, Thhalv10001262m.g, Thhalv10012033m.g, Thhalv10007963m.g, Thhalv10008144m.g, Thhalv10020257m.g, Thhalv10018171m.g, Thhalv10024099m.g,
Thhalv10019720m.g, Thhalv10023409m.g, Thhalv10025786m.g, Thhalv10002126m.g, Thhalv10023196m.g, Thhalv10015409m.g, Thhalv10011277m.g, Thhalv10016398m.g, Thhalv10009236m.g, Thhalv10002058m.g, Thhalv10025701m.g, Thhalv10016383m.g, Thhalv10016012m.g, Thhalv10013240m.g, Thhalv10015621m.g, Thhalv10010059m.g, Thhalv10023620m.g, Thhalv10000323m.g, Thhalv10010989m.g, Thhalv10021843m.g, Thhalv10003483m.g, Thhalv10022201m.g, Thhalv10002446m.g, Thhalv10021181m.g, Thhalv10025112m.g,
Thhalv10022882m.g, Thhalv10019834m.g, Thhalv10010934m.g, Thhalv10007525m.g, Thhalv10027392m.g, Thhalv10000916m.g, Thhalv10016782m.g, Thhalv10013556m.g, Thhalv10000688m.g, Thhalv10011360m.g, Thhalv10003229m.g, Thhalv10019941m.g, Thhalv10002875m.g, Thhalv10005588m.g, Thhalv10029179m.g, Thhalv10008470m.g, Thhalv10029147m.g, Thhalv10029030m.g, Thhalv10023991m.g, Thhalv10027112m.g, Thhalv10014220m.g, Thhalv10028428m.g, Thhalv10006938m.g, Thhalv10023992m.g, Thhalv10028915m.g,
Thhalv10013125m.g, Thhalv10018805m.g, Thhalv10002954m.g, Thhalv10001603m.g, Thhalv10014956m.g, Thhalv10026763m.g, Thhalv10007115m.g, Thhalv10012387m.g, Thhalv10014771m.g, Thhalv10011453m.g, Thhalv10027651m.g, Thhalv10005174m.g, Thhalv10010221m.g, Thhalv10013236m.g, Thhalv10021903m.g, Thhalv10028639m.g, Thhalv10012856m.g, Thhalv10022614m.g, Thhalv10029298m.g, Thhalv10006191m.g, Thhalv10023640m.g, Thhalv10012903m.g, Thhalv10018650m.g, Thhalv10024236m.g, Thhalv10027975m.g,
Thhalv10009093m.g, Thhalv10017735m.g, Thhalv10012239m.g, Thhalv10027306m.g, Thhalv10002285m.g, Thhalv10016695m.g, Thhalv10000376m.g, Thhalv10012394m.g, Thhalv10002256m.g, Thhalv10003164m.g, Thhalv10020014m.g, Thhalv10017998m.g, Thhalv10003015m.g, Thhalv10013489m.g, Thhalv10000169m.g, Thhalv10000538m.g, Thhalv10010988m.g, Thhalv10020141m.g, Thhalv10027234m.g, Thhalv10022562m.g, Thhalv10027406m.g, Thhalv10000046m.g, Thhalv10007696m.g, Thhalv10008398m.g, Thhalv10027150m.g,
Thhalv10015792m.g, Thhalv10002661m.g, Thhalv10014823m.g, Thhalv10004044m.g, Thhalv10015654m.g, Thhalv10013809m.g, Thhalv10024349m.g, Thhalv10016109m.g, Thhalv10018035m.g, Thhalv10011281m.g, Thhalv10005728m.g, Thhalv10025205m.g, Thhalv10007460m.g, Thhalv10023690m.g, Thhalv10020820m.g, Thhalv10024215m.g, Thhalv10029189m.g, Thhalv10022370m.g, Thhalv10014889m.g, Thhalv10003404m.g, Thhalv10019537m.g, Thhalv10019644m.g, Thhalv10005455m.g, Thhalv10010458m.g, Thhalv10006540m.g,
Thhalv10010198m.g, Thhalv10027339m.g, Thhalv10003837m.g, Thhalv10021361m.g, Thhalv10023176m.g, Thhalv10014820m.g, Thhalv10010170m.g, Thhalv10028325m.g, Thhalv10023193m.g, Thhalv10004098m.g, Thhalv10028873m.g, Thhalv10009555m.g, Thhalv10009597m.g, Thhalv10023206m.g, Thhalv10007510m.g, Thhalv10013286m.g, Thhalv10001165m.g, Thhalv10010176m.g, Thhalv10010009m.g, Thhalv10016513m.g, Thhalv10006036m.g, Thhalv10008600m.g, Thhalv10012347m.g, Thhalv10006980m.g, Thhalv10007356m.g,
Thhalv10017916m.g, Thhalv10000413m.g, Thhalv10009671m.g, Thhalv10003980m.g, Thhalv10027543m.g, Thhalv10029356m.g, Thhalv10014770m.g, Thhalv10023917m.g, Thhalv10000689m.g, Thhalv10013226m.g, Thhalv10015599m.g, Thhalv10017627m.g, Thhalv10013305m.g, Thhalv10022977m.g, Thhalv10024700m.g, Thhalv10002833m.g, Thhalv10028509m.g, Thhalv10014588m.g, Thhalv10012124m.g, Thhalv10007025m.g, Thhalv10015830m.g, Thhalv10027059m.g, Thhalv10003984m.g, Thhalv10016317m.g, Thhalv10029437m.g,
Thhalv10016794m.g, Thhalv10010916m.g, Thhalv10006505m.g, Thhalv10024481m.g, Thhalv10000176m.g, Thhalv10002315m.g, Thhalv10023654m.g, Thhalv10022163m.g, Thhalv10012160m.g, Thhalv10023712m.g, Thhalv10000057m.g, Thhalv10023864m.g, Thhalv10020980m.g, Thhalv10009835m.g, Thhalv10014819m.g, Thhalv10000139m.g, Thhalv10004701m.g, Thhalv10005317m.g, Thhalv10016051m.g, Thhalv10015090m.g, Thhalv10009243m.g, Thhalv10007919m.g, Thhalv10009974m.g, Thhalv10028246m.g, Thhalv10016851m.g,
Thhalv10016529m.g, Thhalv10026639m.g, Thhalv10002907m.g, Thhalv10003536m.g, Thhalv10019607m.g, Thhalv10011982m.g, Thhalv10012900m.g, Thhalv10017048m.g, Thhalv10006479m.g, Thhalv10024899m.g, Thhalv10003878m.g, Thhalv10011735m.g, Thhalv10023185m.g, Thhalv10022517m.g, Thhalv10014778m.g, Thhalv10022692m.g, Thhalv10023990m.g, Thhalv10018251m.g, Thhalv10009726m.g, Thhalv10001843m.g, Thhalv10003812m.g, Thhalv10020921m.g, Thhalv10000096m.g, Thhalv10010981m.g, Thhalv10010102m.g,
Thhalv10027866m.g, Thhalv10009576m.g, Thhalv10019815m.g, Thhalv10009978m.g, Thhalv10024332m.g, Thhalv10025491m.g, Thhalv10005061m.g, Thhalv10003495m.g, Thhalv10017091m.g, Thhalv10005279m.g, Thhalv10008023m.g, Thhalv10005677m.g, Thhalv10009154m.g, Thhalv10022581m.g, Thhalv10013664m.g, Thhalv10014414m.g, Thhalv10009645m.g, Thhalv10017294m.g, Thhalv10018362m.g, Thhalv10001849m.g, Thhalv10021596m.g, Thhalv10028850m.g, Thhalv10024605m.g, Thhalv10023833m.g, Thhalv10028979m.g,
Thhalv10017114m.g, Thhalv10009331m.g, Thhalv10005975m.g, Thhalv10006588m.g, Thhalv10020849m.g, Thhalv10019775m.g, Thhalv10028846m.g, Thhalv10002173m.g, Thhalv10011429m.g, Thhalv10011363m.g, Thhalv10004591m.g, Thhalv10016824m.g, Thhalv10008246m.g, Thhalv10002275m.g, Thhalv10014899m.g, Thhalv10017953m.g, Thhalv10027109m.g, Thhalv10020723m.g, Thhalv10019530m.g, Thhalv10014435m.g, Thhalv10016206m.g, Thhalv10019199m.g, Thhalv10005348m.g, Thhalv10013684m.g, Thhalv10013800m.g,
Thhalv10000025m.g, Thhalv10007940m.g, Thhalv10022060m.g, Thhalv10027965m.g, Thhalv10007083m.g, Thhalv10020736m.g, Thhalv10010264m.g, Thhalv10012996m.g, Thhalv10002235m.g, Thhalv10000137m.g, Thhalv10007732m.g, Thhalv10003998m.g, Thhalv10028538m.g, Thhalv10000483m.g, Thhalv10007691m.g, Thhalv10004827m.g, Thhalv10000395m.g, Thhalv10018478m.g, Thhalv10019628m.g, Thhalv10002153m.g, Thhalv10005495m.g, Thhalv10013917m.g, Thhalv10014145m.g, Thhalv10016155m.g, Thhalv10002124m.g,
Thhalv10005184m.g, Thhalv10003353m.g, Thhalv10016892m.g, Thhalv10021978m.g, Thhalv10012890m.g, Thhalv10007235m.g, Thhalv10006382m.g, Thhalv10026788m.g, Thhalv10007268m.g, Thhalv10028897m.g, Thhalv10001895m.g, Thhalv10022204m.g, Thhalv10022996m.g, Thhalv10017830m.g, Thhalv10021377m.g, Thhalv10029473m.g, Thhalv10018617m.g, Thhalv10013116m.g, Thhalv10021852m.g, Thhalv10028609m.g, Thhalv10006127m.g, Thhalv10022590m.g, Thhalv10002844m.g, Thhalv10008711m.g, Thhalv10000523m.g,
Thhalv10006071m.g, Thhalv10028499m.g, Thhalv10028324m.g, Thhalv10020751m.g, Thhalv10009788m.g, Thhalv10004227m.g, Thhalv10023145m.g, Thhalv10011167m.g, Thhalv10019468m.g, Thhalv10010174m.g, Thhalv10024832m.g, Thhalv10028655m.g, Thhalv10008749m.g, Thhalv10009108m.g, Thhalv10016331m.g, Thhalv10015367m.g, Thhalv10015566m.g, Thhalv10012269m.g, Thhalv10002964m.g, Thhalv10016000m.g, Thhalv10011638m.g, Thhalv10022884m.g, Thhalv10019746m.g, Thhalv10001852m.g, Thhalv10009399m.g,
Thhalv10003920m.g, Thhalv10017190m.g, Thhalv10001459m.g, Thhalv10000977m.g, Thhalv10009403m.g, Thhalv10019639m.g, Thhalv10015490m.g, Thhalv10002091m.g, Thhalv10014571m.g, Thhalv10017973m.g, Thhalv10003488m.g, Thhalv10003324m.g, Thhalv10017041m.g, Thhalv10022482m.g, Thhalv10021836m.g, Thhalv10011306m.g, Thhalv10004711m.g, Thhalv10025592m.g, Thhalv10000889m.g, Thhalv10002227m.g, Thhalv10007642m.g, Thhalv10011199m.g, Thhalv10014272m.g, Thhalv10012976m.g, Thhalv10004508m.g,
Thhalv10000206m.g, Thhalv10028107m.g, Thhalv10015110m.g, Thhalv10009945m.g, Thhalv10000920m.g, Thhalv10027088m.g, Thhalv10011634m.g, Thhalv10029518m.g, Thhalv10001457m.g, Thhalv10005999m.g, Thhalv10025216m.g, Thhalv10015634m.g, Thhalv10027496m.g, Thhalv10024457m.g, Thhalv10026155m.g, Thhalv10006890m.g, Thhalv10003042m.g, Thhalv10018425m.g, Thhalv10014093m.g, Thhalv10008150m.g, Thhalv10000146m.g, Thhalv10012400m.g, Thhalv10016463m.g, Thhalv10010679m.g, Thhalv10022131m.g,
Thhalv10023199m.g, Thhalv10005324m.g, Thhalv10025703m.g, Thhalv10029459m.g, Thhalv10015677m.g, Thhalv10029530m.g, Thhalv10007270m.g, Thhalv10020600m.g, Thhalv10002995m.g, Thhalv10000037m.g, Thhalv10010354m.g, Thhalv10005241m.g, Thhalv10025657m.g, Thhalv10021263m.g, Thhalv10028063m.g, Thhalv10018361m.g, Thhalv10001875m.g, Thhalv10012418m.g, Thhalv10002006m.g, Thhalv10016819m.g, Thhalv10022846m.g, Thhalv10029107m.g, Thhalv10028620m.g, Thhalv10021344m.g, Thhalv10020149m.g,
Thhalv10003529m.g, Thhalv10027043m.g, Thhalv10014111m.g, Thhalv10017987m.g, Thhalv10000570m.g, Thhalv10010563m.g, Thhalv10026860m.g, Thhalv10026361m.g, Thhalv10018942m.g, Thhalv10017229m.g, Thhalv10029491m.g, Thhalv10015448m.g, Thhalv10000981m.g, Thhalv10022262m.g, Thhalv10001535m.g, Thhalv10029324m.g, Thhalv10013403m.g, Thhalv10023328m.g, Thhalv10003280m.g, Thhalv10019526m.g, Thhalv10005373m.g, Thhalv10005777m.g, Thhalv10009436m.g, Thhalv10005102m.g, Thhalv10019475m.g,
Thhalv10012715m.g, Thhalv10003243m.g, Thhalv10004573m.g, Thhalv10004927m.g, Thhalv10000865m.g, Thhalv10014150m.g, Thhalv10019411m.g, Thhalv10020273m.g, Thhalv10005526m.g, Thhalv10026253m.g, Thhalv10018177m.g, Thhalv10013047m.g, Thhalv10018712m.g, Thhalv10001889m.g, Thhalv10026321m.g, Thhalv10001207m.g, Thhalv10015515m.g, Thhalv10028892m.g, Thhalv10023045m.g, Thhalv10014988m.g, Thhalv10015668m.g, Thhalv10028141m.g, Thhalv10001232m.g, Thhalv10004859m.g, Thhalv10014087m.g,
Thhalv10023271m.g, Thhalv10006408m.g, Thhalv10007019m.g, Thhalv10024434m.g, Thhalv10004116m.g, Thhalv10027810m.g, Thhalv10016884m.g, Thhalv10027579m.g, Thhalv10013440m.g, Thhalv10015488m.g, Thhalv10013122m.g, Thhalv10020637m.g, Thhalv10006991m.g, Thhalv10001616m.g, Thhalv10028347m.g, Thhalv10024909m.g, Thhalv10001517m.g, Thhalv10027124m.g, Thhalv10005979m.g, Thhalv10001410m.g, Thhalv10001362m.g, Thhalv10024904m.g, Thhalv10027023m.g, Thhalv10023982m.g, Thhalv10027765m.g,
Thhalv10010963m.g, Thhalv10005476m.g, Thhalv10014154m.g, Thhalv10019572m.g, Thhalv10017828m.g, Thhalv10027121m.g, Thhalv10009756m.g, Thhalv10003251m.g
